Organism: Marchantia polymorpha
Source: MapMan bin assignment (PLAZA 5.0)

Genes assigned to this bin (1):
- Mapoly0114s0011

MapMan bin: Cell cycle organisation > DNA replication > endoreduplication > somatic DNA topoisomerase VI complex > subunit TOP6A
Identifier: 13.2.6.1.1
Parent bin: Cell cycle organisation > DNA replication > endoreduplication > somatic DNA topoisomerase VI complex
